Nucleotides in Xenorhabdus nematophila AN6 1
Subsystem of EMBL GEMs Xenorhabdus nematophila AN6 1, a genome-scale metabolic model of Xenorhabdus nematophila AN6 1. It holds 3 reactions and 3 genes.
The model file names no subsystems; reactions are grouped by the subsystem or pathway that their identifiers have in BiGG, VMH, KEGG or MetaCyc, so a group may be only a fragment of its pathway.

1. Adenylate kinase (CPK1)
   CMP + CTP <=> 2 CDP  (cytosol)
   Genes: WP_010845074.1

2. Adenylate kinase (CYTK2_1)
   CTP + DCMP <=> CDP + DCDP  (cytosol)
   Genes: WP_010845074.1

3. Sulfate adenylyltransferase (SADT), EC 2.7.7.4
   ATP + H+ + Sulfate => Adenosine 5'-phosphosulfate + Diphosphate  (cytosol)
   Genes: WP_013185097.1 and WP_013185098.1